Transport, Outer Membrane Porin in Mycobacterium elephantis Lipa
Subsystem of EMBL GEMs Mycobacterium elephantis Lipa, a genome-scale metabolic model of Mycobacterium elephantis Lipa. It holds 27 reactions.
The model file names no subsystems; reactions are grouped by the subsystem or pathway that their identifiers have in BiGG, VMH, KEGG or MetaCyc, so a group may be only a fragment of its pathway.

1. LalaDgluMdap (tripeptide) transport via diffusion (extracellular to periplasm)
   L-alanine-D-glutamate-meso-2,6-diaminoheptanedioate [extracellular space] ⇌ L-alanine-D-glutamate-meso-2,6-diaminoheptanedioate [periplasm]

2. D-alanyl-D-alanine (DalaDala) transport via diffusion (extracellular to periplasm)
   D-Alanyl-D-alanine [extracellular space] ⇌ D-Alanyl-D-alanine [periplasm]

3. GlcNAc-anhMurNAc transport via diffusion (extracellular to periplasm)
   N-Acetyl-D-glucosamine(anhydrous)N-Acetylmuramic acid [extracellular space] ⇌ N-Acetyl-D-glucosamine(anhydrous)N-Acetylmuramic acid [periplasm]

4. L-asparagine transport via diffusion (extracellular to periplasm)
   L-Asparagine [extracellular space] ⇌ L-Asparagine [periplasm]

5. L-aspartate transport via diffusion (extracellular to periplasm)
   L-Aspartate [extracellular space] ⇌ L-Aspartate [periplasm]

6. Butyrate transport via diffusion (extracellular to periplasm)
   Butyrate (n-C4:0) [extracellular space] ⇌ Butyrate (n-C4:0) [periplasm]

7. Calcium (Ca+2) transport via diffusion (extracellular to periplasm), EC 3.6.3.8
   Calcium [extracellular space] ⇌ Calcium [periplasm]

8. L-carnitine transport via diffusion (extracellular to periplasm)
   L-Carnitine [extracellular space] ⇌ L-Carnitine [periplasm]

9. L-cysteine transport via diffusion (extracellular to periplasm)
   L-Cysteine [extracellular space] ⇌ L-Cysteine [periplasm]

10. Decanoate transport via diffusion (extracellular to periplasm)
   Decanoate (n-C10:0) [extracellular space] ⇌ Decanoate (n-C10:0) [periplasm]

11. Iron (II) transport via diffusion (extracellular to periplasm)
   Fe2+ [extracellular space] ⇌ Fe2+ [periplasm]

12. Formamide transport via diffusion extracellular to periplasm
   Formamide [extracellular space] ⇌ Formamide [periplasm]

13. D-fructose transport via diffusion (extracellular to periplasm)
   D-Fructose [extracellular space] ⇌ D-Fructose [periplasm]

14. Glucose transport via diffusion (extracellular to periplasm)
   D-Glucose [extracellular space] ⇌ D-Glucose [periplasm]

15. Glycine betaine transport via diffusion (extracellular to periplasm)
   Glycine betaine [extracellular space] ⇌ Glycine betaine [periplasm]

16. Glycerol-3-phosphate transport via diffusion (extracellular to periplasm)
   Glycerol 3-phosphate [extracellular space] ⇌ Glycerol 3-phosphate [periplasm]

17. H2O transport via diffusion (extracellular to periplasm)
   H2O [extracellular space] ⇌ H2O [periplasm]
   Genes: none (spontaneous)

18. Magnesium (Mg+2) transport via diffusion (extracellular to periplasm)
   Magnesium [extracellular space] ⇌ Magnesium [periplasm]

19. Nitrious oxide transport via diffusion (extracellular to periplasm)
   Nitrous oxide [extracellular space] ⇌ Nitrous oxide [periplasm]

20. Ammonia transport via diffusion (extracellular to periplasm)
   Ammonium [extracellular space] ⇌ Ammonium [periplasm]
   Genes: none (spontaneous)

21. Nitric oxide transport via diffusion (extracellular to periplasm)
   Nitric oxide [extracellular space] ⇌ Nitric oxide [periplasm]

22. Octanoate transport via diffusion (extracellular to periplasm)
   Octanoate (n-C8:0) [extracellular space] ⇌ Octanoate (n-C8:0) [periplasm]

23. Phosphate transport via diffusion (extracellular to periplasm)
   Phosphate [extracellular space] ⇌ Phosphate [periplasm]

24. Putrescine transport via diffusion (extracellular to periplasm)
   Putrescine [extracellular space] ⇌ Putrescine [periplasm]

25. Shikimate transport via diffusion (extracellular to periplasm)
   Shikimate [extracellular space] ⇌ Shikimate [periplasm]

26. L-threonine transport via diffusion (extracellular to periplasm)
   L-Threonine [extracellular space] ⇌ L-Threonine [periplasm]

27. Zinc (Zn+2) transport via diffusion (extracellular to periplasm)
   Zinc [extracellular space] ⇌ Zinc [periplasm]